Try10
Organism: Rattus norvegicus (translated from human by orthology)
Evidence: text mining, prediction, high-throughput screens or automatic expansion of pathway diagrams; not curated as such by hand
Identifier: A0A8I6APH4

Text-mined or predicted regulation:
- Transcription factors without a cited paper, each regulates transcription of Try10: A0A8I5ZMQ8, Esr1, Fos, Foxa1, Gata2, Spi1 [PAZAR, DoRothEA confidence D]; Hnf4a [ARACNe-GTEx, PAZAR, DoRothEA confidence D]